Organism: Sinobacterium caligoides. Proteins placed by automatic annotation (unreviewed entries).

Member: acetyl-CoA C-acyltransferase (EC 2.3.1.16). Genes: fadA (EDC56_2661, A0A3N2DJS3)
  an acyl-CoA + acetyl-CoA = a 3-oxoacyl-CoA + CoA [RHEA:21564]
Member: 3-hydroxyacyl-CoA dehydrogenase (EC 1.1.1.35). Genes: EDC56_2662 (A0A3N2DJR7), EDC56_0770 (A0A3N2DZH5)
  a (3S)-3-hydroxyacyl-CoA + NAD(+) = a 3-oxoacyl-CoA + NADH + H(+) [RHEA:22432]
Other members. Genes: EDC56_0261 (A0A3N2DY48)

Pathway: fatty acid beta-oxidation (lipid metabolism) in Sinobacterium caligoides.
